L-threonine biosynthesis in Roseovarius litorisediminis

Class: Amino-acid biosynthesis. Proteins placed by automatic annotation (unreviewed entries).

Sub-pathway: L-threonine from L-aspartate
Step 1 of 5: aspartate kinase (EC 2.7.2.4). Genes: ask (PEL8287_02511, A0A1Y5SZ37)
  L-aspartate + ATP = 4-phospho-L-aspartate + ADP [RHEA:23776]
Step 2 of 5: aspartate-semialdehyde dehydrogenase (EC 1.2.1.11). Genes: asd2 (PEL8287_00854, A0A1Y5RQW4)
  L-aspartate 4-semialdehyde + phosphate + NADP(+) = 4-phospho-L-aspartate + NADPH + H(+) [RHEA:24284]
Step 5 of 5: threonine synthase (EC 4.2.3.1). Genes: thrC (PEL8287_02018, A0A1Y5SJR6)
  O-phospho-L-homoserine + H2O = L-threonine + phosphate [RHEA:10840]

Not placed at a step:
Other members. Genes: hom (PEL8287_01504, A0A1Y5S3Y3)
